Pathway: Mismatch repair - Fictibacillus arsenicus
KEGG pathway far03430
Organism: Fictibacillus arsenicus (Prokaryotes > Bacteria > Bacilli > Fictibacillus)
Projected from a reference pathway through KEGG orthologs, so not all of it need apply to this organism.
Class: Genetic Information Processing > Replication and repair

DNA mismatch repair (MMR) is a highly conserved biological pathway that plays a key role in maintaining genomic stability. MMR corrects DNA mismatches generated during DNA replication, thereby preventing mutations from becoming permanent in dividing cells. MMR also suppresses homologous recombination and was recently shown to play a role in DNA damage signaling. Defects in MMR are associated with genome-wide instability, predisposition to certain types of cancer including HNPCC, resistance to certain chemotherapeutic agents, and abnormalities in meiosis and sterility in mammalian systems. The Escherichia coli MMR pathway has been extensively studied and is well characterized. In E. coli, the mismatch-activated MutS-MutL-ATP complex licenses MutH to incise the nearest unmethylated GATC sequence. UvrD and an exonuclease generate a gap. This gap is filled by pol III and DNA ligase. The GATC sites are then methylated by Dam. Several human MMR proteins have been identified based on their homology to E. coli MMR proteins. These include human homologs of MutS and MutL. Although E. coli MutS and MutL proteins are homodimers, human MutS and MutL homologs are heterodimers. The role of hemimethylated dGATC sites as a signal for strand discrimination is not conserved from E. coli to human. Human MMR is presumed to be nick-directed in vivo, and is thought to discriminate daughter and template strands using a strand-specific nick.

Genes
ABE41_010130: DNA mismatch repair protein MutS [K03555]
ABE41_014110: endonuclease MutS2 [K07456]
ABE41_020060: hypothetical protein [K07456]
ABE41_010135: DNA mismatch repair protein MutL [K03572]
ABE41_001435: ATP-dependent DNA helicase PcrA [K03657; EC 5.6.2.4]
ABE41_005165: helicase [K03657; EC 5.6.2.4]
ABE41_012540: exodeoxyribonuclease VII large subunit [K03601; EC 3.1.11.6]
ABE41_012535: exodeoxyribonuclease VII small subunit [K03602; EC 3.1.11.6]
ABE41_013630: single-stranded-DNA-specific exonuclease RecJ [K07462; EC 3.1.-.-]
ABE41_020290: single-stranded DNA-binding protein [K03111]
ABE41_014355: DNA polymerase III subunit alpha [K02337; EC 2.7.7.7]
polC (ABE41_009895): PolC-type DNA polymerase III [K03763; EC 2.7.7.7]
ABE41_005545: DNA polymerase III subunit beta [K02338; EC 2.7.7.7]
ABE41_020385: DNA polymerase III subunit beta [K02338; EC 2.7.7.7]
ABE41_000095: DNA polymerase III subunit gamma/tau [K02343; EC 2.7.7.7]
ABE41_013255: DNA polymerase III subunit delta [K02340; EC 2.7.7.7]
ABE41_000160: DNA polymerase III subunit delta' [K02341; EC 2.7.7.7]
ABE41_005635: DNA polymerase III subunit epsilon [K02342; EC 2.7.7.7]
ligA (ABE41_001440): DNA ligase (NAD(+)) LigA [K01972; EC 6.5.1.2]
